Nitrogen metabolism in unclassified Bilophila (metagenomic species pangenome msp_0253)
Subsystem of Gut microbiome atlas model msp_0253, a genome-scale metabolic model of unclassified Bilophila (metagenomic species pangenome msp_0253). It holds 6 reactions.
The model file names no subsystems; reactions are grouped by the subsystem or pathway that their identifiers have in BiGG, VMH, KEGG or MetaCyc, so a group may be only a fragment of its pathway.

1. Carbonic acid hydro-lyase, EC 4.2.1.1
   H+ + H2CO3 <=> H2O + CO2  (cytosol)

2. Ammonia:(acceptor) oxidoreductase, EC 1.7.1.10, 1.7.99.1
   NADH + 2 H+ + Hydroxylamine => H2O + NAD + NH3  (cytosol)

3. ATP:carbamate phosphotransferase, EC 2.7.2.2
   ADP + Carbamoylphosphate => ATP + H+ + Carbamate  (cytosol)

4. ammonia:ferricytochrome-c oxidoreductase, EC 1.7.2.2
   2 H2O + NH3 + 6 Cytochrome c3+ => 8 H+ + Nitrite + 6 Cytochrome c2+  (cytosol)

5. Nitrite:ferredoxin oxidoreductase, EC 1.7.7.2
   2 H+ + Nitrate + 2 Reducedferredoxin => H2O + Nitrite + 2 Oxidizedferredoxin  (cytosol)

6. ethylnitronate:oxygen 2-oxidoreductase (nitrite-forming), EC 1.13.12.16
   O2 + FMNH2 + Ethylnitronate => H2O + FMN + Acetaldehyde + Nitrite  (cytosol)